Organism: Brachypodium distachyon
Source: MapMan bin assignment (PLAZA 5.0)

Genes assigned to this bin (2):
- LOC100835219 (dr1-associated corepressor)
- LOC100823511 (dr1-associated corepressor)

MapMan bin: RNA biosynthesis > RNA polymerase II-dependent transcription > transcription initiation > TATA box-binding protein (TBP) regulation > NC2 regulator heterodimer > component alpha
Identifier: 15.3.3.6.1.1
Parent bin: RNA biosynthesis > RNA polymerase II-dependent transcription > transcription initiation > TATA box-binding protein (TBP) regulation > NC2 regulator heterodimer
